# Vesicle trafficking > post-Golgi trafficking > vesicle tethering > RAB-GTPase activities > A-class RAB GTPase

Organism: Calamus simplicifolius
Source: MapMan bin assignment (PLAZA 5.0)

Genes assigned to this bin (16):
CALSI_Maker00003730, CALSI_Maker00009161, CALSI_Maker00010433, CALSI_Maker00011345, CALSI_Maker00014965, CALSI_Maker00019623, CALSI_Maker00023958, CALSI_Maker00027178, CALSI_Maker00038113, CALSI_Maker00038131, CALSI_Maker00042034, CALSI_Maker00044802, CALSI_Maker00045211, CALSI_Maker00047327, CALSI_Maker00047508, CALSI_Maker00047513

Identifier: 22.3.4.1.1
Parent bin: Vesicle trafficking > post-Golgi trafficking > vesicle tethering > RAB-GTPase activities
